One subsystem of AGORA2 Bacteroides thetaiotaomicron ERR1022413, a genome-scale metabolic model of Bacteroides thetaiotaomicron ERR1022413, version 2.01: 112 reactions and 16 genes.

1. 1-tetradecanoyl-sn-glycerol 3-phosphate O-acyltransferase (n-C12:0), EC 2.3.1.51
   1-acyl-sn-glycerol 3-phosphate(2-) + Dodecanoyl-ACP (n-C12:0ACP) → acyl carrier protein + 1,2-didodecanoyl-sn-glycerol 3-phosphate  (cytosol)
   Genes: ERR1022413.contigs.RAST.CDS.4801

2. 2-methylbutanoyl-CoA[acyl-carrier-protein] transferase, EC 2.3.1.180
   2-methylbutanoyl-CoA(4-) + acyl carrier protein ⇌ 2-methylbutanoyl-ACP,2-methylbutyryl-ACP + CoA  (cytosol)
   Genes: ERR1022413.contigs.RAST.CDS.3839

3. 14-methyl-hexa-decanoyl-ACP[acyl-carrier-protein] transferase, EC 2.3.1.180
   14-methyl-hexa-decanoyl-ACP + CoA ⇌ acyl carrier protein + fa12coa,Anteiso-C17:0 CoA Anteisoheptadecanoyl-CoA  (cytosol)
   Genes: ERR1022413.contigs.RAST.CDS.3839

4. 12-methyl-tetra-decanoyl-ACP[acyl-carrier-protein] transferase, EC 2.3.1.180
   12-methyl-tetra-decanoyl-ACP + CoA ⇌ acyl carrier protein + fa4coa,Anteiso-C15:0 CoA Anteisopentadecanoyl-CoA  (cytosol)
   Genes: ERR1022413.contigs.RAST.CDS.3839

5. 2-methylpropionyl-CoA[acyl-carrier-protein] transferase, EC 2.3.1.180
   acyl carrier protein + isobutyryl-CoA(4-) ⇌ 2-methylpropionyl-ACP,isobutyryl-ACP + CoA  (cytosol)
   Genes: ERR1022413.contigs.RAST.CDS.3839

6. 14-methyl-pentadecanoyl-ACP[acyl-carrier-protein] transferase, EC 2.3.1.180
   14-methyl-pentadecanoyl-ACP + CoA ⇌ acyl carrier protein + fa6coa,Iso-C16:0 CoA Isohexadecanoyl-CoA  (cytosol)
   Genes: ERR1022413.contigs.RAST.CDS.3839

7. 15-methyl-hexa-decanoyl-ACP[acyl-carrier-protein] transferase, EC 2.3.1.180
   15-methyl-hexa-decanoyl-ACP + CoA ⇌ acyl carrier protein + fa11coa, Iso-C17:0 CoA Isoheptadecanoyl-CoA  (cytosol)
   Genes: ERR1022413.contigs.RAST.CDS.3839

8. 13-methyl-tetra-decanoyl-ACP[acyl-carrier-protein] transferase, EC 2.3.1.180
   13-methyl-tetra-decanoyl-ACP + CoA ⇌ acyl carrier protein + fa3coa,Iso-C15:0 CoA Isopentadecanoyl-CoA  (cytosol)
   Genes: ERR1022413.contigs.RAST.CDS.3839

9. 12-methyl-tridecanoyl-ACP[acyl-carrier-protein] transferase, EC 2.3.1.180
   12-methyl-tridecanoyl-ACP + CoA ⇌ acyl carrier protein + fa1coa,Iso-C14:0 CoA Isotetradecanoyl-CoA  (cytosol)
   Genes: ERR1022413.contigs.RAST.CDS.3839

10. 3-methylbutanoyl-CoA[acyl-carrier-protein] transferase, EC 2.3.1.180
   acyl carrier protein + Isovaleryl-CoA ⇌ 3-methylbutanoyl-ACP,isovaleryl-ACP + CoA  (cytosol)
   Genes: ERR1022413.contigs.RAST.CDS.3839

11. hexadecanoyl-ACP[acyl-carrier-protein] transferase, EC 2.3.1.180
   CoA + Palmitoyl-ACP (n-C16:0ACP) ⇌ acyl carrier protein + Palmitoyl-CoA (n-C16:0CoA)  (cytosol)
   Genes: ERR1022413.contigs.RAST.CDS.3839

12. stearyl-ACP[acyl-carrier-protein] transferase, EC 2.3.1.180
   CoA + Octadecanoyl-ACP (n-C18:0ACP) ⇌ acyl carrier protein + Stearoyl-CoA (n-C18:0CoA)  (cytosol)
   Genes: ERR1022413.contigs.RAST.CDS.3839

13. tetradecanoyl-ACP[acyl-carrier-protein] transferase, EC 2.3.1.180
   CoA + Myristoyl-ACP (n-C14:0ACP) ⇌ acyl carrier protein + Tetradecanoyl-CoA (n-C14:0CoA)  (cytosol)
   Genes: ERR1022413.contigs.RAST.CDS.3839

14. myristoyl-1-acylglycerol-3-phosphate O-acyltransferase, EC 2.3.1.51
   1-tetradecanoyl-sn-glycerol 3-phosphate + Tetradecanoyl-CoA (n-C14:0CoA) → CoA + 1,2-ditetradecanoyl-sn-glycerol 3-phosphate  (cytosol)
   Genes: ERR1022413.contigs.RAST.CDS.4801

15. CDP-diacylglycerol synthetase (n-C14:0), EC 2.7.7.41
   CTP + H+ + 1,2-ditetradecanoyl-sn-glycerol 3-phosphate → CDP-1,2-ditetradecanoylglycerol + Diphosphate  (cytosol)
   Genes: ERR1022413.contigs.RAST.CDS.4600

16. Phosphatidylglycerol synthase (n-C14:0), EC 2.7.8.5
   CDP-1,2-ditetradecanoylglycerol + Glycerol 3-phosphate → CMP + H+ + Phosphatidylglycerophosphate (ditetradecanoyl, n-C14:0)  (cytosol)
   Genes: ERR1022413.contigs.RAST.CDS.837

17. phosphatidylglycerol phosphate phosphatase (n-C14:0), EC 3.1.3.27
   H2O + Phosphatidylglycerophosphate (ditetradecanoyl, n-C14:0) → Phosphatidylglycerol (ditetradecanoyl, n-C14:0) + phosphate  (cytosol)
   Genes: ERR1022413.contigs.RAST.CDS.835

18. myristoyl-cardiolipin synthase, EC 2.7.8.-
   2 Phosphatidylglycerol (ditetradecanoyl, n-C14:0) ⇌ cardiolipin (tetratetradecanoyl, n-C14:0) + Glycerol  (cytosol)
   Genes: ERR1022413.contigs.RAST.CDS.4450 or ERR1022413.contigs.RAST.CDS.4628 or ERR1022413.contigs.RAST.CDS.4629

19. palmitoyl-cardiolipin synthase, EC 2.7.8.-
   2 Phosphatidylglycerol (dihexadecanoyl, n-C16:0) ⇌ cardiolipin (tetrahexadecanoyl, n-C16:0) + Glycerol  (cytosol)
   Genes: ERR1022413.contigs.RAST.CDS.4450 or ERR1022413.contigs.RAST.CDS.4628 or ERR1022413.contigs.RAST.CDS.4629

20. stearoyl-cardiolipin synthase, EC 2.7.8.-
   2 Phosphatidylglycerol (dioctadecanoyl, n-C18:0) ⇌ cardiolipin (tetraoctadecanoyl, n-C18:0) + Glycerol  (cytosol)
   Genes: ERR1022413.contigs.RAST.CDS.4629 or ERR1022413.contigs.RAST.CDS.4450 or ERR1022413.contigs.RAST.CDS.4628

21. anteisopentadecanoyl-cardiolipin synthase, EC 2.7.8.-
   2 Phosphatidylglycerol (12-methyl-tetradecanoyl, anteiso-C15) ⇌ cardiolipin (12-methyl-tetradecanoyl, anteiso-C15) + Glycerol  (cytosol)
   Genes: ERR1022413.contigs.RAST.CDS.4450 or ERR1022413.contigs.RAST.CDS.4628 or ERR1022413.contigs.RAST.CDS.4629

22. anteisoheptadecanoyl-cardiolipin synthase, EC 2.7.8.-
   2 Phosphatidylglycerol (14-methyl-hexadecanoyl, anteiso-C17) ⇌ cardiolipin (14-methyl-hexadecanoyl, anteiso-C17) + Glycerol  (cytosol)
   Genes: ERR1022413.contigs.RAST.CDS.4629 or ERR1022413.contigs.RAST.CDS.4450 or ERR1022413.contigs.RAST.CDS.4628

23. isotetradecanoyl-cardiolipin synthase, EC 2.7.8.-
   2 Phosphatidylglycerol (12-methyltridecanoyl, iso-C14) ⇌ cardiolipin (12-methyl-tridecanoyl, iso-C14) + Glycerol  (cytosol)
   Genes: ERR1022413.contigs.RAST.CDS.4628 or ERR1022413.contigs.RAST.CDS.4450 or ERR1022413.contigs.RAST.CDS.4629

24. isopentadecanoyl-cardiolipin synthase, EC 2.7.8.-
   2 Phosphatidylglycerol (13-methyltetradecanoyl, iso-C15) ⇌ cardiolipin (13-methyl-tetradecanoyl, iso-C15) + Glycerol  (cytosol)
   Genes: ERR1022413.contigs.RAST.CDS.4450 or ERR1022413.contigs.RAST.CDS.4628 or ERR1022413.contigs.RAST.CDS.4629

25. isohexadecanoyl-cardiolipin synthase, EC 2.7.8.-
   2 Phosphatidylglycerol (14-methylpentadecanoyl, iso-C16) ⇌ cardiolipin (14-methyl-pentadecanoyl, iso-C16) + Glycerol  (cytosol)
   Genes: ERR1022413.contigs.RAST.CDS.4629 or ERR1022413.contigs.RAST.CDS.4628 or ERR1022413.contigs.RAST.CDS.4450

26. isoheptadecanoyl-cardiolipin synthase, EC 2.7.8.-
   2 Phosphatidylglycerol (15-methyl-hexadecanoyl, iso-C17) ⇌ cardiolipin (15-methyl-hexadecanoyl, iso-C17) + Glycerol  (cytosol)
   Genes: ERR1022413.contigs.RAST.CDS.4450 or ERR1022413.contigs.RAST.CDS.4628 or ERR1022413.contigs.RAST.CDS.4629

27. Glycerol Kinase, EC 2.7.1.30
   ATP + Glycerol → ADP + Glycerol 3-phosphate + H+  (cytosol)

28. glycerol-3-phosphate acyltransferase (C18:0), EC 2.3.1.15
   Glycerol 3-phosphate + Octadecanoyl-ACP (n-C18:0ACP) → 1-octadecanoyl-sn-glycerol 3-phosphate + acyl carrier protein  (cytosol)

29. stearoyl-1-acylglycerol-3-phosphate O-acyltransferase, EC 2.3.1.51
   1-octadecanoyl-sn-glycerol 3-phosphate + Stearoyl-CoA (n-C18:0CoA) → CoA + 1,2-dioctadecanoyl-sn-glycerol 3-phosphate  (cytosol)
   Genes: ERR1022413.contigs.RAST.CDS.4801

30. CDP-diacylglycerol synthetase (n-C18:0), EC 2.7.7.41
   CTP + H+ + 1,2-dioctadecanoyl-sn-glycerol 3-phosphate → CDP-1,2-dioctadecanoylglycerol + Diphosphate  (cytosol)
   Genes: ERR1022413.contigs.RAST.CDS.4600

31. Phosphatidylglycerol synthase (n-C18:0), EC 2.7.8.5
   CDP-1,2-dioctadecanoylglycerol + Glycerol 3-phosphate → CMP + H+ + Phosphatidylglycerophosphate (dioctadecanoyl, n-C18:0)  (cytosol)
   Genes: ERR1022413.contigs.RAST.CDS.837

32. phosphatidylglycerol phosphate phosphatase (n-C18:0), EC 3.1.3.27
   H2O + Phosphatidylglycerophosphate (dioctadecanoyl, n-C18:0) → Phosphatidylglycerol (dioctadecanoyl, n-C18:0) + phosphate  (cytosol)
   Genes: ERR1022413.contigs.RAST.CDS.835

33. Phosphatidylserine syntase (n-C18:0), EC 2.7.8.8
   CDP-1,2-dioctadecanoylglycerol + L-serine → CMP + H+ + phosphatidylserine (dioctadecanoyl, n-C18:0)  (cytosol)
   Genes: ERR1022413.contigs.RAST.CDS.5192

34. Phosphatidylserine decarboxylase (n-C18:0), EC 4.1.1.65
   H+ + phosphatidylserine (dioctadecanoyl, n-C18:0) → CO2 + phosphatidylethanolamine (dioctadecanoyl, n-C18:0)  (cytosol)
   Genes: ERR1022413.contigs.RAST.CDS.5193

35. 1-octadecanoyl-sn-glycerol 3-phosphate O-acyltransferase (n-C18:0), EC 2.3.1.51
   1-octadecanoyl-sn-glycerol 3-phosphate + Octadecanoyl-ACP (n-C18:0ACP) → acyl carrier protein + 1,2-dioctadecanoyl-sn-glycerol 3-phosphate  (cytosol)
   Genes: ERR1022413.contigs.RAST.CDS.4801

36. anteisoheptadecanoyl-glycerol-3-phosphate O-acyltransferase, EC 2.3.1.15
   fa12coa,Anteiso-C17:0 CoA Anteisoheptadecanoyl-CoA + Glycerol 3-phosphate → 1-anteisoheptadecanoyl-sn-glycerol 3-phosphate (14-methyl-hexadecanoyl, anteiso-C17) + CoA  (cytosol)

37. anteisoheptadecanoyl-1-acylglycerol-3-phosphate O-acyltransferase, EC 2.3.1.51
   1-anteisoheptadecanoyl-sn-glycerol 3-phosphate (14-methyl-hexadecanoyl, anteiso-C17) + fa12coa,Anteiso-C17:0 CoA Anteisoheptadecanoyl-CoA → CoA + 1,2-dianteisoheptadecanoyl-sn-glycerol 3-phosphate (14-methyl-hexadecanoyl, anteiso-C17)  (cytosol)
   Genes: ERR1022413.contigs.RAST.CDS.4801

38. anteisoheptadecanoyl-phosphatidate cytidylyltransferase, EC 2.7.7.41
   CTP + H+ + 1,2-dianteisoheptadecanoyl-sn-glycerol 3-phosphate (14-methyl-hexadecanoyl, anteiso-C17) → CDP-1,2-dianteisoheptadecanoylglycerol (14-methyl-hexadecanoyl, anteiso-C17) + Diphosphate  (cytosol)
   Genes: ERR1022413.contigs.RAST.CDS.4600

39. anteisoheptadecanoyl-CDPdiacylglycerolsn-glycerol-3-phosphate 3-phosphatidyltransferase, EC 2.7.8.5
   CDP-1,2-dianteisoheptadecanoylglycerol (14-methyl-hexadecanoyl, anteiso-C17) + Glycerol 3-phosphate → CMP + H+ + Phosphatidylglycerophosphate (14-methyl-hexadecanoyl, anteiso-C17)  (cytosol)
   Genes: ERR1022413.contigs.RAST.CDS.837

40. anteisoheptadecanoyl-Phosphatidylglycerophosphate phosphohydrolase, EC 3.1.3.27
   H2O + Phosphatidylglycerophosphate (14-methyl-hexadecanoyl, anteiso-C17) → Phosphatidylglycerol (14-methyl-hexadecanoyl, anteiso-C17) + phosphate  (cytosol)
   Genes: ERR1022413.contigs.RAST.CDS.835

41. anteisoheptadecanoyl-CDPdiacylglycerol-serine O-phosphatidyltransferase, EC 2.7.8.8
   CDP-1,2-dianteisoheptadecanoylglycerol (14-methyl-hexadecanoyl, anteiso-C17) + L-serine → CMP + H+ + Phosphatidylserine (14-methyl-hexadecanoyl, anteiso-C17)  (cytosol)
   Genes: ERR1022413.contigs.RAST.CDS.5192

42. anteisoheptadecanoyl-phosphatidylserine decarboxylase, EC 4.1.1.65
   H+ + Phosphatidylserine (14-methyl-hexadecanoyl, anteiso-C17) → CO2 + Phosphatidylethanolamine (14-methyl-hexadecanoyl, anteiso-C17)  (cytosol)
   Genes: ERR1022413.contigs.RAST.CDS.5193

43. isoheptadecanoyl-glycerol-3-phosphate O-acyltransferase, EC 2.3.1.15
   Glycerol 3-phosphate + fa11coa, Iso-C17:0 CoA Isoheptadecanoyl-CoA → 1-isoheptadecanoyl-sn-glycerol 3-phosphate (15-methyl-hexadecanoyl, iso-C17) + CoA  (cytosol)

44. isoheptadecanoyl-1-acylglycerol-3-phosphate O-acyltransferase, EC 2.3.1.51
   1-isoheptadecanoyl-sn-glycerol 3-phosphate (15-methyl-hexadecanoyl, iso-C17) + fa11coa, Iso-C17:0 CoA Isoheptadecanoyl-CoA → CoA + 1,2-diisoheptadecanoyl-sn-glycerol 3-phosphate (15-methyl-hexadecanoyl, iso-C17)  (cytosol)
   Genes: ERR1022413.contigs.RAST.CDS.4801

45. isoheptadecanoyl-phosphatidate cytidylyltransferase, EC 2.7.7.41
   CTP + H+ + 1,2-diisoheptadecanoyl-sn-glycerol 3-phosphate (15-methyl-hexadecanoyl, iso-C17) → CDP-1,2-diisoheptadecanoylglycerol (15-methyl-hexadecanoyl, iso-C17) + Diphosphate  (cytosol)
   Genes: ERR1022413.contigs.RAST.CDS.4600

46. isoheptadecanoyl-CDPdiacylglycerolsn-glycerol-3-phosphate 3-phosphatidyltransferase, EC 2.7.8.5
   CDP-1,2-diisoheptadecanoylglycerol (15-methyl-hexadecanoyl, iso-C17) + Glycerol 3-phosphate → CMP + H+ + Phosphatidylglycerophosphate (15-methyl-hexadecanoyl, iso-C17)  (cytosol)
   Genes: ERR1022413.contigs.RAST.CDS.837

47. isoheptadecanoyl-Phosphatidylglycerophosphate phosphohydrolase, EC 3.1.3.27
   H2O + Phosphatidylglycerophosphate (15-methyl-hexadecanoyl, iso-C17) → Phosphatidylglycerol (15-methyl-hexadecanoyl, iso-C17) + phosphate  (cytosol)
   Genes: ERR1022413.contigs.RAST.CDS.835

48. isoheptadecanoyl-CDPdiacylglycerol-serine O-phosphatidyltransferase, EC 2.7.8.8
   CDP-1,2-diisoheptadecanoylglycerol (15-methyl-hexadecanoyl, iso-C17) + L-serine → CMP + H+ + Phosphatidylserine (15-methyl-hexadecanoyl, iso-C17)  (cytosol)
   Genes: ERR1022413.contigs.RAST.CDS.5192

49. isoheptadecanoyl-phosphatidylserine decarboxylase, EC 4.1.1.65
   H+ + Phosphatidylserine (15-methyl-hexadecanoyl, iso-C17) → CO2 + Phosphatidylethanolamine (15-methyl-hexadecanoyl, iso-C17)  (cytosol)
   Genes: ERR1022413.contigs.RAST.CDS.5193

50. Glycerol-3-Phosphate Dehydrogenase (NAD), EC 1.1.1.94
   Glycerol 3-phosphate + NAD+ ⇌ Dihydroxyacetone phosphate + H+ + NADH  (cytosol)
   Genes: ERR1022413.contigs.RAST.CDS.2767

51. Alkaline Phosphatase, EC 3.1.3.1
   Dihydroxyacetone phosphate + H2O → glycerone + phosphate  (cytosol)
   Genes: ERR1022413.contigs.RAST.CDS.4901 or ERR1022413.contigs.RAST.CDS.2292

52. glycerol-3-phosphate dehydrogenase (NADP), EC 1.1.1.94
   Glycerol 3-phosphate + NADP+ → Dihydroxyacetone phosphate + H+ + NADPH  (cytosol)
   Genes: ERR1022413.contigs.RAST.CDS.2767

53. Phosphatidylglycerol synthase (n-C12:0), EC 2.7.8.5
   CDP-1,2-didodecanoylglycerol + Glycerol 3-phosphate → CMP + H+ + Phosphatidylglycerophosphate (didodecanoyl, n-C12:0)  (cytosol)
   Genes: ERR1022413.contigs.RAST.CDS.837

54. phosphatidylglycerol phosphate phosphatase (n-C14:0), EC 3.1.3.27
   H2O + Phosphatidylglycerophosphate (didodecanoyl, n-C12:0) → Phosphatidylglycerol (didodecanoyl, n-C12:0) + phosphate  (cytosol)
   Genes: ERR1022413.contigs.RAST.CDS.835

55. Phosphatidylglycerol synthase (n-C14:1), EC 2.7.8.5
   CDP-1,2-ditetradec-7-enoylglycerol + Glycerol 3-phosphate → CMP + H+ + Phosphatidylglycerophosphate (ditetradec-7-enoyl, n-C14:1)  (cytosol)
   Genes: ERR1022413.contigs.RAST.CDS.837

56. phosphatidylglycerol phosphate phosphatase (n-C14:1), EC 3.1.3.27
   H2O + Phosphatidylglycerophosphate (ditetradec-7-enoyl, n-C14:1) → Phosphatidylglycerol (ditetradec-7-enoyl, n-C14:1) + phosphate  (cytosol)
   Genes: ERR1022413.contigs.RAST.CDS.835

57. Phosphatidylglycerol synthase (n-C16:0), EC 2.7.8.5
   CDP-1,2-dihexadecanoylglycerol + Glycerol 3-phosphate → CMP + H+ + Phosphatidylglycerophosphate (dihexadecanoyl, n-C16:0)  (cytosol)
   Genes: ERR1022413.contigs.RAST.CDS.837

58. phosphatidylglycerol phosphate phosphatase (n-C16:0), EC 3.1.3.27
   H2O + Phosphatidylglycerophosphate (dihexadecanoyl, n-C16:0) → Phosphatidylglycerol (dihexadecanoyl, n-C16:0) + phosphate  (cytosol)
   Genes: ERR1022413.contigs.RAST.CDS.835

59. Phosphatidylglycerol synthase (n-C16:1), EC 2.7.8.5
   CDP-1,2-dihexadec-9-enoylglycerol + Glycerol 3-phosphate → CMP + H+ + Phosphatidylglycerophosphate (dihexadec-9-enoyl, n-C16:1)  (cytosol)
   Genes: ERR1022413.contigs.RAST.CDS.837

60. phosphatidylglycerol phosphate phosphatase (n-C16:1), EC 3.1.3.27
   H2O + Phosphatidylglycerophosphate (dihexadec-9-enoyl, n-C16:1) → Phosphatidylglycerol (dihexadec-9-enoyl, n-C16:1) + phosphate  (cytosol)
   Genes: ERR1022413.contigs.RAST.CDS.835

61. Phosphatidylglycerol synthase (n-C18:1), EC 2.7.8.5
   CDP-1,2-dioctadec-11-enoylglycerol + Glycerol 3-phosphate → CMP + H+ + Phosphatidylglycerophosphate (dioctadec-11-enoyl, n-C18:1)  (cytosol)
   Genes: ERR1022413.contigs.RAST.CDS.837

62. phosphatidylglycerol phosphate phosphatase (n-C18:1), EC 3.1.3.27
   H2O + Phosphatidylglycerophosphate (dioctadec-11-enoyl, n-C18:1) → Phosphatidylglycerol (dioctadec-11-enoyl, n-C18:1) + phosphate  (cytosol)
   Genes: ERR1022413.contigs.RAST.CDS.835

63. anteisopentadecanoyl-CDPdiacylglycerolsn-glycerol-3-phosphate 3-phosphatidyltransferase, EC 2.7.8.5
   CDP-1,2-dianteisopentadecanoylglycerol (12-methyl-tetradecanoyl, anteiso-C15) + Glycerol 3-phosphate → CMP + H+ + Phosphatidylglycerophosphate (12-methyl-tetradecanoyl, anteiso-C15)  (cytosol)
   Genes: ERR1022413.contigs.RAST.CDS.837

64. anteisopentadecanoyl-Phosphatidylglycerophosphate phosphohydrolase, EC 3.1.3.27
   H2O + Phosphatidylglycerophosphate (12-methyl-tetradecanoyl, anteiso-C15) → Phosphatidylglycerol (12-methyl-tetradecanoyl, anteiso-C15) + phosphate  (cytosol)
   Genes: ERR1022413.contigs.RAST.CDS.835

65. isotetradecanoyl-CDPdiacylglycerolsn-glycerol-3-phosphate 3-phosphatidyltransferase, EC 2.7.8.5
   CDP-1,2-diisotetradecanoylglycerol (12-methyl-tridecanoyl, iso-C14) + Glycerol 3-phosphate → CMP + H+ + Phosphatidylglycerophosphate (12-methyltridecanoyl, iso-C14)  (cytosol)
   Genes: ERR1022413.contigs.RAST.CDS.837

66. isotetradecanoyl-Phosphatidylglycerophosphate phosphohydrolase, EC 3.1.3.27
   H2O + Phosphatidylglycerophosphate (12-methyltridecanoyl, iso-C14) → Phosphatidylglycerol (12-methyltridecanoyl, iso-C14) + phosphate  (cytosol)
   Genes: ERR1022413.contigs.RAST.CDS.835

67. isopentadecanoyl-CDPdiacylglycerolsn-glycerol-3-phosphate 3-phosphatidyltransferase, EC 2.7.8.5
   CDP-1,2-diisopentadecanoylglycerol (13-methyl-tetradecanoyl, iso-C15) + Glycerol 3-phosphate → CMP + H+ + Phosphatidylglycerophosphate (13-methyltetradecanoyl, iso-C15)  (cytosol)
   Genes: ERR1022413.contigs.RAST.CDS.837

68. isopentadecanoyl-Phosphatidylglycerophosphate phosphohydrolase, EC 3.1.3.27
   H2O + Phosphatidylglycerophosphate (13-methyltetradecanoyl, iso-C15) → Phosphatidylglycerol (13-methyltetradecanoyl, iso-C15) + phosphate  (cytosol)
   Genes: ERR1022413.contigs.RAST.CDS.835

69. isohexadecanoyl-CDPdiacylglycerolsn-glycerol-3-phosphate 3-phosphatidyltransferase, EC 2.7.8.5
   CDP-1,2-diisohexadecanoylglycerol (14-methyl-pentadecanoyl, iso-C16) + Glycerol 3-phosphate → CMP + H+ + Phosphatidylglycerophosphate (14-methylpentadecanoyl, iso-C16)  (cytosol)
   Genes: ERR1022413.contigs.RAST.CDS.837

70. isohexadecanoyl-Phosphatidylglycerophosphate phosphohydrolase, EC 3.1.3.27
   H2O + Phosphatidylglycerophosphate (14-methylpentadecanoyl, iso-C16) → Phosphatidylglycerol (14-methylpentadecanoyl, iso-C16) + phosphate  (cytosol)
   Genes: ERR1022413.contigs.RAST.CDS.835

71. Phosphatidylserine syntase (n-C14:0), EC 2.7.8.8
   CDP-1,2-ditetradecanoylglycerol + L-serine → CMP + H+ + phosphatidylserine (ditetradecanoyl, n-C14:0)  (cytosol)
   Genes: ERR1022413.contigs.RAST.CDS.5192

72. Phosphatidylserine decarboxylase (n-C14:0), EC 4.1.1.65
   H+ + phosphatidylserine (ditetradecanoyl, n-C14:0) → CO2 + phosphatidylethanolamine (ditetradecanoyl, n-C14:0)  (cytosol)
   Genes: ERR1022413.contigs.RAST.CDS.5193

73. palmitoyl-1-acylglycerol-3-phosphate O-acyltransferase, EC 2.3.1.51
   1-hexadecanoyl-sn-glycerol 3-phosphate + Palmitoyl-CoA (n-C16:0CoA) → CoA + 1,2-dihexadecanoyl-sn-glycerol 3-phosphate  (cytosol)
   Genes: ERR1022413.contigs.RAST.CDS.4801

74. CDP-diacylglycerol synthetase (n-C16:0), EC 2.7.7.41
   CTP + H+ + 1,2-dihexadecanoyl-sn-glycerol 3-phosphate → CDP-1,2-dihexadecanoylglycerol + Diphosphate  (cytosol)
   Genes: ERR1022413.contigs.RAST.CDS.4600

75. Phosphatidylserine syntase (n-C16:0), EC 2.7.8.8
   CDP-1,2-dihexadecanoylglycerol + L-serine → CMP + H+ + phosphatidylserine (dihexadecanoyl, n-C16:0)  (cytosol)
   Genes: ERR1022413.contigs.RAST.CDS.5192

76. Phosphatidylserine decarboxylase (n-C16:0), EC 4.1.1.65
   H+ + phosphatidylserine (dihexadecanoyl, n-C16:0) → CO2 + phosphatidylethanolamine (dihexadecanoyl, n-C16:0)  (cytosol)
   Genes: ERR1022413.contigs.RAST.CDS.5193

77. isotetradecanoyl-1-acylglycerol-3-phosphate O-acyltransferase, EC 2.3.1.51
   1-isotetradecanoyl-sn-glycerol 3-phosphate (12-methyl-tridecanoyl, iso-C14) + fa1coa,Iso-C14:0 CoA Isotetradecanoyl-CoA → CoA + H+ + 1,2-diisotetradecanoyl-sn-glycerol 3-phosphate (12-methyl-tridecanoyl, iso-C14)  (cytosol)
   Genes: ERR1022413.contigs.RAST.CDS.4801

78. isotetradecanoyl-phosphatidate cytidylyltransferase, EC 2.7.7.41
   CTP + H+ + 1,2-diisotetradecanoyl-sn-glycerol 3-phosphate (12-methyl-tridecanoyl, iso-C14) → CDP-1,2-diisotetradecanoylglycerol (12-methyl-tridecanoyl, iso-C14) + Diphosphate  (cytosol)
   Genes: ERR1022413.contigs.RAST.CDS.4600

79. isotetradecanoyl-CDPdiacylglycerol-serine O-phosphatidyltransferase, EC 2.7.8.8
   CDP-1,2-diisotetradecanoylglycerol (12-methyl-tridecanoyl, iso-C14) + L-serine → CMP + H+ + Phosphatidylserine (12-methyl-tridecanoyl, iso-C14)  (cytosol)
   Genes: ERR1022413.contigs.RAST.CDS.5192

80. isotetradecanoyl-phosphatidylserine decarboxylase, EC 4.1.1.65
   H+ + Phosphatidylserine (12-methyl-tridecanoyl, iso-C14) → CO2 + Phosphatidylethanolamine (12-methyl-tridecanoyl, iso-C14)  (cytosol)
   Genes: ERR1022413.contigs.RAST.CDS.5193

81. isopentadecanoyl-1-acylglycerol-3-phosphate O-acyltransferase, EC 2.3.1.51
   1-isopentadecanoyl-sn-glycerol 3-phosphate (13-methyl-tetradecanoyl, iso-C15) + fa3coa,Iso-C15:0 CoA Isopentadecanoyl-CoA → CoA + H+ + 1,2-diisopentadecanoyl-sn-glycerol 3-phosphate (13-methyl-tetradecanoyl, iso-C15)  (cytosol)
   Genes: ERR1022413.contigs.RAST.CDS.4801

82. isopentadecanoyl-phosphatidate cytidylyltransferase, EC 2.7.7.41
   CTP + H+ + 1,2-diisopentadecanoyl-sn-glycerol 3-phosphate (13-methyl-tetradecanoyl, iso-C15) → CDP-1,2-diisopentadecanoylglycerol (13-methyl-tetradecanoyl, iso-C15) + Diphosphate  (cytosol)
   Genes: ERR1022413.contigs.RAST.CDS.4600

83. isopentadecanoyl-CDPdiacylglycerol-serine O-phosphatidyltransferase, EC 2.7.8.8
   CDP-1,2-diisopentadecanoylglycerol (13-methyl-tetradecanoyl, iso-C15) + L-serine → CMP + H+ + Phosphatidylserine (13-methyl-tetradecanoyl, iso-C15)  (cytosol)
   Genes: ERR1022413.contigs.RAST.CDS.5192

84. isopentadecanoyl-phosphatidylserine decarboxylase, EC 4.1.1.65
   H+ + Phosphatidylserine (13-methyl-tetradecanoyl, iso-C15) → CO2 + Phosphatidylethanolamine (13-methyl-tetradecanoyl, iso-C15)  (cytosol)
   Genes: ERR1022413.contigs.RAST.CDS.5193

85. isohexadecanoyl-1-acylglycerol-3-phosphate O-acyltransferase, EC 2.3.1.51
   1-isohexadecanoyl-sn-glycerol 3-phosphate (14-methyl-pentadecanoyl, iso-C16) + fa6coa,Iso-C16:0 CoA Isohexadecanoyl-CoA → CoA + H+ + 1,2-diisohexadecanoyl-sn-glycerol 3-phosphate (14-methyl-pentadecanoyl, iso-C16)  (cytosol)
   Genes: ERR1022413.contigs.RAST.CDS.4801

86. isohexadecanoyl-phosphatidate cytidylyltransferase, EC 2.7.7.41
   CTP + H+ + 1,2-diisohexadecanoyl-sn-glycerol 3-phosphate (14-methyl-pentadecanoyl, iso-C16) → CDP-1,2-diisohexadecanoylglycerol (14-methyl-pentadecanoyl, iso-C16) + Diphosphate  (cytosol)
   Genes: ERR1022413.contigs.RAST.CDS.4600

87. isohexadecanoyl-CDPdiacylglycerol-serine O-phosphatidyltransferase, EC 2.7.8.8
   CDP-1,2-diisohexadecanoylglycerol (14-methyl-pentadecanoyl, iso-C16) + L-serine → CMP + H+ + Phosphatidylserine (14-methyl-pentadecanoyl, iso-C16)  (cytosol)
   Genes: ERR1022413.contigs.RAST.CDS.5192

88. isohexadecanoyl-phosphatidylserine decarboxylase, EC 4.1.1.65
   H+ + Phosphatidylserine (14-methyl-pentadecanoyl, iso-C16) → CO2 + Phosphatidylethanolamine (14-methyl-pentadecanoyl, iso-C16)  (cytosol)
   Genes: ERR1022413.contigs.RAST.CDS.5193

89. anteisopentadecanoyl-1-acylglycerol-3-phosphate O-acyltransferase, EC 2.3.1.51
   1-anteisopentadecanoyl-sn-glycerol 3-phosphate (12-methyl-tetradecanoyl, anteiso-C15) + fa4coa,Anteiso-C15:0 CoA Anteisopentadecanoyl-CoA → CoA + H+ + 1,2-dianteisopentadecanoyl-sn-glycerol 3-phosphate (12-methyl-tetradecanoyl, anteiso-C15)  (cytosol)
   Genes: ERR1022413.contigs.RAST.CDS.4801

90. anteisopentadecanoyl-phosphatidate cytidylyltransferase, EC 2.7.7.41
   CTP + H+ + 1,2-dianteisopentadecanoyl-sn-glycerol 3-phosphate (12-methyl-tetradecanoyl, anteiso-C15) → CDP-1,2-dianteisopentadecanoylglycerol (12-methyl-tetradecanoyl, anteiso-C15) + Diphosphate  (cytosol)
   Genes: ERR1022413.contigs.RAST.CDS.4600

91. anteisopentadecanoyl-CDPdiacylglycerol-serine O-phosphatidyltransferase, EC 2.7.8.8
   CDP-1,2-dianteisopentadecanoylglycerol (12-methyl-tetradecanoyl, anteiso-C15) + L-serine → CMP + H+ + Phosphatidylserine (12-methyl-tetradecanoyl, anteiso-C15)  (cytosol)
   Genes: ERR1022413.contigs.RAST.CDS.5192

92. anteisopentadecanoyl-phosphatidylserine decarboxylase, EC 4.1.1.65
   H+ + Phosphatidylserine (12-methyl-tetradecanoyl, anteiso-C15) → CO2 + Phosphatidylethanolamine (12-methyl-tetradecanoyl, anteiso-C15)  (cytosol)
   Genes: ERR1022413.contigs.RAST.CDS.5193

93. CDP-diacylglycerol synthetase (n-C12:0), EC 2.7.7.41
   CTP + H+ + 1,2-didodecanoyl-sn-glycerol 3-phosphate → CDP-1,2-didodecanoylglycerol + Diphosphate  (cytosol)
   Genes: ERR1022413.contigs.RAST.CDS.4600

94. Phosphatidylserine syntase (n-C12:0), EC 2.7.8.8
   CDP-1,2-didodecanoylglycerol + L-serine → CMP + H+ + phosphatidylserine (didodecanoyl, n-C12:0)  (cytosol)
   Genes: ERR1022413.contigs.RAST.CDS.5192

95. Phosphatidylserine decarboxylase (n-C12:0), EC 4.1.1.65
   H+ + phosphatidylserine (didodecanoyl, n-C12:0) → CO2 + phosphatidylethanolamine (didodecanoyl, n-C12:0)  (cytosol)
   Genes: ERR1022413.contigs.RAST.CDS.5193

96. 1-tetradecanoyl-sn-glycerol 3-phosphate O-acyltransferase (n-C14:0), EC 2.3.1.51
   1-tetradecanoyl-sn-glycerol 3-phosphate + Myristoyl-ACP (n-C14:0ACP) → acyl carrier protein + 1,2-ditetradecanoyl-sn-glycerol 3-phosphate  (cytosol)
   Genes: ERR1022413.contigs.RAST.CDS.4801

97. 1-tetradec-7-enoyl-sn-glycerol 3-phosphate O-acyltransferase (n-C14:1), EC 2.3.1.51
   1-tetradec-7-enoyl-sn-glycerol 3-phosphate + cis-tetradec-7-enoyl-[acyl-carrier protein] (n-C14:1) → acyl carrier protein + 1,2-ditetradec-7-enoyl-sn-glycerol 3-phosphate  (cytosol)
   Genes: ERR1022413.contigs.RAST.CDS.4801

98. CDP-diacylglycerol synthetase (n-C14:1), EC 2.7.7.41
   CTP + H+ + 1,2-ditetradec-7-enoyl-sn-glycerol 3-phosphate → CDP-1,2-ditetradec-7-enoylglycerol + Diphosphate  (cytosol)
   Genes: ERR1022413.contigs.RAST.CDS.4600

99. Phosphatidylserine syntase (n-C14:1), EC 2.7.8.8
   CDP-1,2-ditetradec-7-enoylglycerol + L-serine → CMP + H+ + phosphatidylserine (ditetradec-7-enoyl, n-C14:1)  (cytosol)
   Genes: ERR1022413.contigs.RAST.CDS.5192

100. Phosphatidylserine decarboxylase (n-C14:1), EC 4.1.1.65
   H+ + phosphatidylserine (ditetradec-7-enoyl, n-C14:1) → CO2 + phosphatidylethanolamine (ditetradec-7-enoyl, n-C14:1)  (cytosol)
   Genes: ERR1022413.contigs.RAST.CDS.5193

101. 1-hexadecanoyl-sn-glycerol 3-phosphate O-acyltransferase (n-C16:0), EC 2.3.1.51
   1-hexadecanoyl-sn-glycerol 3-phosphate + Palmitoyl-ACP (n-C16:0ACP) → acyl carrier protein + 1,2-dihexadecanoyl-sn-glycerol 3-phosphate  (cytosol)
   Genes: ERR1022413.contigs.RAST.CDS.4801

102. 1-hexadec-7-enoyl-sn-glycerol 3-phosphate O-acyltransferase (n-C16:1), EC 2.3.1.51
   1-hexadec-9-enoyl-sn-glycerol 3-phosphate + cis-hexadec-9-enoyl-[acyl-carrier protein] (n-C16:1) → acyl carrier protein + 1,2-dihexadec-9-enoyl-sn-glycerol 3-phosphate  (cytosol)
   Genes: ERR1022413.contigs.RAST.CDS.4801

103. CDP-diacylglycerol synthetase (n-C16:1), EC 2.7.7.41
   CTP + H+ + 1,2-dihexadec-9-enoyl-sn-glycerol 3-phosphate → CDP-1,2-dihexadec-9-enoylglycerol + Diphosphate  (cytosol)
   Genes: ERR1022413.contigs.RAST.CDS.4600

104. Phosphatidylserine syntase (n-C16:1), EC 2.7.8.8
   CDP-1,2-dihexadec-9-enoylglycerol + L-serine → CMP + H+ + phosphatidylserine (dihexadec-9-enoyl, n-C16:1)  (cytosol)
   Genes: ERR1022413.contigs.RAST.CDS.5192

105. Phosphatidylserine decarboxylase (n-C16:1), EC 4.1.1.65
   H+ + phosphatidylserine (dihexadec-9-enoyl, n-C16:1) → CO2 + phosphatidylethanolamine (dihexadec-9enoyl, n-C16:1)  (cytosol)
   Genes: ERR1022413.contigs.RAST.CDS.5193

106. 1-octadec-7-enoyl-sn-glycerol 3-phosphate O-acyltransferase (n-C18:1), EC 2.3.1.51
   1-octadec-11-enoyl-sn-glycerol 3-phosphate + cis-octadec-11-enoyl-[acyl-carrier protein] (n-C18:1) → acyl carrier protein + 1,2-dioctadec-11-enoyl-sn-glycerol 3-phosphate  (cytosol)
   Genes: ERR1022413.contigs.RAST.CDS.4801

107. CDP-diacylglycerol synthetase (n-C18:1), EC 2.7.7.41
   CTP + H+ + 1,2-dioctadec-11-enoyl-sn-glycerol 3-phosphate → CDP-1,2-dioctadec-11-enoylglycerol + Diphosphate  (cytosol)
   Genes: ERR1022413.contigs.RAST.CDS.4600

108. Phosphatidylserine syntase (n-C18:1), EC 2.7.8.8
   CDP-1,2-dioctadec-11-enoylglycerol + L-serine → CMP + H+ + phosphatidylserine (dioctadec-11-enoyl, n-C18:1)  (cytosol)
   Genes: ERR1022413.contigs.RAST.CDS.5192

109. Phosphatidylserine decarboxylase (n-C18:1), EC 4.1.1.65
   H+ + phosphatidylserine (dioctadec-11-enoyl, n-C18:1) → CO2 + phosphatidylethanolamine (dioctadec-11-enoyl, n-C18:1)  (cytosol)
   Genes: ERR1022413.contigs.RAST.CDS.5193

110. Glycerophosphodiester Phosphodiesterase (Glycerophosphocholine), EC 3.1.4.2, 3.1.4.46
   sn-Glycero-3-phosphocholine + H2O → Choline + Glycerol 3-phosphate + H+  (cytosol)
   Genes: ERR1022413.contigs.RAST.CDS.4258 or ERR1022413.contigs.RAST.CDS.4766 or ERR1022413.contigs.RAST.CDS.605

111. Glycerophosphodiester phosphodiesterase (Glycerophosphoethanolamine), EC 3.1.4.46
   sn-Glycero-3-phosphoethanolamine + H2O → Ethanolamine + Glycerol 3-phosphate + H+  (cytosol)
   Genes: ERR1022413.contigs.RAST.CDS.4766 or ERR1022413.contigs.RAST.CDS.605 or ERR1022413.contigs.RAST.CDS.4258

112. Glycerophosphodiester phosphodiesterase (Glycerophosphoglycerol), EC 3.1.4.46
   Glycerophosphoglycerol + H2O → Glycerol 3-phosphate + Glycerol + H+  (cytosol)
   Genes: ERR1022413.contigs.RAST.CDS.4766 or ERR1022413.contigs.RAST.CDS.605 or ERR1022413.contigs.RAST.CDS.4258

Genes: ERR1022413.contigs.RAST.CDS.3839, ERR1022413.contigs.RAST.CDS.4801, ERR1022413.contigs.RAST.CDS.4901, ERR1022413.contigs.RAST.CDS.2292, ERR1022413.contigs.RAST.CDS.4450, ERR1022413.contigs.RAST.CDS.4628, ERR1022413.contigs.RAST.CDS.4629, ERR1022413.contigs.RAST.CDS.4600, ERR1022413.contigs.RAST.CDS.2767, ERR1022413.contigs.RAST.CDS.4258, ERR1022413.contigs.RAST.CDS.4766, ERR1022413.contigs.RAST.CDS.605, ERR1022413.contigs.RAST.CDS.835, ERR1022413.contigs.RAST.CDS.837, ERR1022413.contigs.RAST.CDS.5193, ERR1022413.contigs.RAST.CDS.5192

Subsystem: Glycerophospholipid metabolism